# Glyma.11G025700 targets

Organism: Glycine max
Source: PlantRegMap
Method: promoter scan with the factor's binding motif, no further support

Genes with the motif in their promoter (668):
Glyma.12G117900, Glyma.19G068900, Glyma.17G165700, Glyma.07G198600, Glyma.15G036700, Glyma.08G346700, Glyma.18G102600, Glyma.11G202100, Glyma.02G171100, Glyma.14G085300, Glyma.04G007600, Glyma.18G203200, Glyma.10G236500, Glyma.10G142600, Glyma.02G183700, Glyma.07G100900, Glyma.08G069000, Glyma.18G172700, Glyma.12G013800, Glyma.20G110900, Glyma.08G068800, Glyma.20G150300, Glyma.11G112800, Glyma.10G238900, Glyma.08G262500,
Glyma.07G127000, Glyma.04G014500, Glyma.10G035500, Glyma.01G024600, Glyma.14G100000, Glyma.03G132500, Glyma.03G031400, Glyma.14G099900, Glyma.10G185400, Glyma.13G116300, Glyma.04G197400, Glyma.14G031000, Glyma.03G023300, Glyma.08G166500, Glyma.12G102800, Glyma.07G094400, Glyma.06G101400, Glyma.03G213800, Glyma.19G111700, Glyma.20G036300, Glyma.20G178600, Glyma.10G072400, Glyma.09G069900, Glyma.12G124700, Glyma.19G100100,
Glyma.03G111500, Glyma.16G135500, Glyma.10G119200, Glyma.17G021000, Glyma.08G108500, Glyma.18G029700, Glyma.14G223600, Glyma.14G050500, Glyma.04G083400, Glyma.14G035200, Glyma.07G232300, Glyma.07G119600, Glyma.14G089000, Glyma.08G292200, Glyma.05G161900, Glyma.09G132300, Glyma.10G189400, Glyma.10G087700, Glyma.16G103500, Glyma.01G057100, Glyma.18G051400, Glyma.08G131200, Glyma.06G223000, Glyma.07G028200, Glyma.08G206900,
Glyma.19G232500, Glyma.04G256500, Glyma.14G035900, Glyma.11G160700, Glyma.09G045000, Glyma.15G236400, Glyma.15G055500, Glyma.03G030900, Glyma.05G098000, Glyma.03G039100, Glyma.03G048000, Glyma.16G048700, Glyma.13G310900, Glyma.12G129900, Glyma.05G228000, Glyma.02G035700, Glyma.18G272500, Glyma.07G200700, Glyma.20G052500, Glyma.18G123000, Glyma.08G251900, Glyma.14G021800, Glyma.10G277900, Glyma.15G178300, Glyma.07G139700,
Glyma.12G184400, Glyma.06G248000, Glyma.03G013800, Glyma.13G025600, Glyma.16G100900, Glyma.18G280700, Glyma.04G140600, Glyma.08G347800, Glyma.10G128000, Glyma.06G113200, Glyma.09G054900, Glyma.20G034400, Glyma.19G057600, Glyma.10G007600, Glyma.07G118800, Glyma.16G136400, Glyma.16G133700, Glyma.13G138600, Glyma.16G212700, Glyma.08G146500, Glyma.08G087900, Glyma.07G195700, Glyma.20G160900, Glyma.15G057700, Glyma.07G175900,
Glyma.14G199300, Glyma.18G200500, Glyma.06G276200, Glyma.20G082200, Glyma.20G003000, Glyma.16G208200, Glyma.13G357900, Glyma.07G108800, Glyma.17G004800, Glyma.02G018600, Glyma.10G144900, Glyma.06G246800, Glyma.12G115100, Glyma.07G166000, Glyma.09G167800, Glyma.05G215800, Glyma.07G129500, Glyma.19G179700, Glyma.09G181800, Glyma.05G245500, Glyma.06G300300, Glyma.07G094300, Glyma.19G210600, Glyma.15G107600, Glyma.13G337200,
Glyma.15G157400, Glyma.15G079900, Glyma.17G042100, Glyma.18G044500, Glyma.17G130700, Glyma.05G055000, Glyma.13G168800, Glyma.05G179600, Glyma.03G218000, Glyma.11G059800, Glyma.13G281700, Glyma.01G080000, Glyma.08G170500, Glyma.06G136700, Glyma.12G158700, Glyma.14G010600, Glyma.19G219100, Glyma.07G167600, Glyma.15G178200, Glyma.16G214400, Glyma.02G013500, Glyma.20G109200, Glyma.13G010800, Glyma.01G181600, Glyma.12G101000,
Glyma.04G178500, Glyma.14G106700, Glyma.12G099800, Glyma.20G017200, Glyma.12G132900, Glyma.02G199200, Glyma.12G038700, Glyma.05G054600, Glyma.18G135300, Glyma.05G090500, Glyma.09G130400, Glyma.09G121900, Glyma.16G089000, Glyma.04G230200, Glyma.01G099200, Glyma.16G016600, Glyma.20G072800, Glyma.16G221600, Glyma.08G304600, Glyma.10G252000, Glyma.10G121400, Glyma.18G024600, Glyma.06G276300, Glyma.02G157900, Glyma.18G288000,
Glyma.20G072000, Glyma.04G170700, Glyma.10G115100, Glyma.15G241000, Glyma.01G221800, Glyma.10G138300, Glyma.18G206400, Glyma.11G013500, Glyma.07G237700, Glyma.18G244500, Glyma.08G094900, Glyma.04G238600, Glyma.07G156000, Glyma.09G020900, Glyma.13G080100, Glyma.03G096100, Glyma.09G032300, Glyma.05G036400, Glyma.09G090300, Glyma.12G151700, Glyma.10G268800, Glyma.04G103700, Glyma.16G096800, Glyma.06G235700, Glyma.10G113000,
Glyma.20G107000, Glyma.01G096400, Glyma.17G258200, Glyma.U023200, Glyma.04G095400, Glyma.16G042000, Glyma.13G270100, Glyma.19G175000, Glyma.03G023800, Glyma.06G147200, Glyma.14G211000, Glyma.03G041200, Glyma.03G125800, Glyma.03G146100, Glyma.08G231200, Glyma.15G076500, Glyma.06G183700, Glyma.06G251800, Glyma.18G069000, Glyma.03G079600, Glyma.04G236100, Glyma.02G127200, Glyma.14G075600, Glyma.03G262700, Glyma.01G013000,
Glyma.07G011800, Glyma.20G067500, Glyma.07G204800, Glyma.12G153500, Glyma.01G117300, Glyma.05G117100, Glyma.12G169100, Glyma.08G091500, Glyma.01G237400, Glyma.15G210800, Glyma.08G328700, Glyma.18G146800, Glyma.08G276400, Glyma.10G197100, Glyma.12G118100, Glyma.04G090300, Glyma.03G150700, Glyma.U026100, Glyma.03G165100, Glyma.07G112900, Glyma.09G159400, Glyma.09G103200, Glyma.09G164200, Glyma.06G224800, Glyma.04G168400,
Glyma.19G253800, Glyma.18G195000, Glyma.15G231500, Glyma.13G069500, Glyma.19G128300, Glyma.17G183200, Glyma.17G043000, Glyma.14G100300, Glyma.11G099400, Glyma.01G229700, Glyma.14G067000, Glyma.06G252500, Glyma.12G103700, Glyma.06G147900, Glyma.17G077500, Glyma.04G054400, Glyma.10G176400, Glyma.03G242800, Glyma.06G084800, Glyma.18G257200, Glyma.04G250900, Glyma.18G252900, Glyma.06G125200, Glyma.04G143800, Glyma.08G060300,
Glyma.01G114200, Glyma.05G197000, Glyma.13G330800, Glyma.10G121600, Glyma.20G078100, Glyma.20G077200, Glyma.17G239400, Glyma.07G158900, Glyma.06G011700, Glyma.12G096900, Glyma.07G061500, Glyma.19G207600, Glyma.03G047400, Glyma.15G093800, Glyma.17G199900, Glyma.01G001000, Glyma.18G084200, Glyma.05G136100, Glyma.06G170300, Glyma.12G171200, Glyma.07G169900, Glyma.20G021300, Glyma.15G251600, Glyma.13G122600, Glyma.18G143200,
Glyma.14G002600, Glyma.12G137100, Glyma.10G002800, Glyma.12G165900, Glyma.10G014200, Glyma.04G069000, Glyma.05G096100, Glyma.18G046500, Glyma.16G041900, Glyma.18G086000, Glyma.16G105200, Glyma.10G251500, Glyma.02G041100, Glyma.15G052300, Glyma.12G181300, Glyma.09G096600, Glyma.06G106500, Glyma.11G090100, Glyma.16G026600, Glyma.07G255700, Glyma.13G244000, Glyma.17G103000, Glyma.11G117000, Glyma.15G128400, Glyma.02G272800,
Glyma.19G116800, Glyma.13G029800, Glyma.16G095000, Glyma.10G127900, Glyma.01G104000, Glyma.16G195600, Glyma.03G063700, Glyma.07G135200, Glyma.03G135900, Glyma.09G281300, Glyma.04G238900, Glyma.08G008400, Glyma.12G151600, Glyma.07G259100, Glyma.11G127800, Glyma.03G152900, Glyma.19G024800, Glyma.05G015400, Glyma.08G316700, Glyma.03G103000, Glyma.16G145200, Glyma.08G223400, Glyma.13G257200, Glyma.06G110800, Glyma.06G251700,
Glyma.19G092800, Glyma.01G116500, Glyma.06G300700, Glyma.02G171800, Glyma.16G060200, Glyma.10G203700, Glyma.01G238600, Glyma.11G139000, Glyma.08G285900, Glyma.20G102200, Glyma.08G336600, Glyma.U031900, Glyma.12G091500, Glyma.15G088400, Glyma.07G170200, Glyma.16G072600, Glyma.17G248100, Glyma.20G067800, Glyma.08G027000, Glyma.14G174300, Glyma.13G181600, Glyma.14G150800, Glyma.18G190500, Glyma.13G303600, Glyma.11G152100,
Glyma.18G182900, Glyma.19G052800, Glyma.03G175800, Glyma.06G250000, Glyma.18G157300, Glyma.18G246300, Glyma.17G164900, Glyma.08G154000, Glyma.02G197700, Glyma.20G137000, Glyma.12G100800, Glyma.11G104400, Glyma.17G227600, Glyma.09G014700, Glyma.20G082900, Glyma.07G191200, Glyma.06G126100, Glyma.10G254500, Glyma.09G012800, Glyma.11G207800, Glyma.07G018900, Glyma.08G268400, Glyma.14G149300, Glyma.13G176000, Glyma.06G158100,
Glyma.19G149300, Glyma.13G263300, Glyma.07G150900, Glyma.16G032200, Glyma.07G019100, Glyma.17G123800, Glyma.12G153200, Glyma.02G242800, Glyma.11G137100, Glyma.06G119700, Glyma.18G158100, Glyma.01G199200, Glyma.18G289100, Glyma.05G176500, Glyma.17G162900, Glyma.13G240100, Glyma.19G051400, Glyma.17G200500, Glyma.13G337600, Glyma.10G017600, Glyma.02G299800, Glyma.14G095000, Glyma.04G090200, Glyma.11G207700, Glyma.14G223400,
Glyma.10G259800, Glyma.17G247800, Glyma.07G081200, Glyma.06G128000, Glyma.18G058900, Glyma.03G069100, Glyma.16G027000, Glyma.06G280900, Glyma.18G124600, Glyma.18G226500, Glyma.08G050100, Glyma.08G269000, Glyma.07G020200, Glyma.04G093500, Glyma.13G003100, Glyma.10G020900, Glyma.02G119800, Glyma.16G127800, Glyma.03G046300, Glyma.13G148000, Glyma.04G249700, Glyma.05G089600, Glyma.17G031200, Glyma.07G074000, Glyma.15G172000,
Glyma.15G261000, Glyma.08G352300, Glyma.04G174400, Glyma.10G011500, Glyma.07G077900, Glyma.02G115400, Glyma.18G091500, Glyma.15G248300, Glyma.18G173800, Glyma.15G141400, Glyma.06G251000, Glyma.08G199600, Glyma.14G186500, Glyma.U001700, Glyma.15G036800, Glyma.12G052500, Glyma.20G015900, Glyma.19G108100, Glyma.15G048500, Glyma.19G083800, Glyma.02G180600, Glyma.02G216700, Glyma.13G075100, Glyma.19G095900, Glyma.02G236900,
Glyma.06G215900, Glyma.09G040300, Glyma.19G240300, Glyma.03G232600, Glyma.12G228400, Glyma.17G189500, Glyma.02G125700, Glyma.14G215500, Glyma.04G051100, Glyma.06G253100, Glyma.18G063100, Glyma.11G012000, Glyma.02G292800, Glyma.14G117800, Glyma.18G174300, Glyma.14G160700, Glyma.13G280900, Glyma.04G198600, Glyma.12G133900, Glyma.09G111100, Glyma.04G121800, Glyma.02G097000, Glyma.10G085300, Glyma.08G215400, Glyma.15G105100,
Glyma.14G005100, Glyma.02G160000, Glyma.09G127300, Glyma.14G137100, Glyma.02G007500, Glyma.U001400, Glyma.09G167600, Glyma.08G272800, Glyma.11G195900, Glyma.18G131000, Glyma.08G217800, Glyma.12G041300, Glyma.06G293800, Glyma.13G176500, Glyma.20G078500, Glyma.10G265300, Glyma.10G109400, Glyma.17G258700, Glyma.17G115900, Glyma.08G047700, Glyma.05G161800, Glyma.14G145900, Glyma.18G183300, Glyma.19G064200, Glyma.08G278500,
Glyma.19G144400, Glyma.08G141900, Glyma.13G233100, Glyma.06G154100, Glyma.17G187800, Glyma.07G149600, Glyma.12G086700, Glyma.15G213000, Glyma.09G128900, Glyma.08G212000, Glyma.15G223100, Glyma.14G219100, Glyma.20G028600, Glyma.19G070200, Glyma.20G171600, Glyma.06G235300, Glyma.02G125800, Glyma.08G204500, Glyma.07G210100, Glyma.07G031800, Glyma.19G261700, Glyma.18G259700, Glyma.05G012600, Glyma.07G147400, Glyma.04G163000,
Glyma.11G022700, Glyma.03G105400, Glyma.14G205700, Glyma.02G040600, Glyma.15G036900, Glyma.01G073100, Glyma.13G211000, Glyma.14G176700, Glyma.12G004100, Glyma.17G173500, Glyma.01G096200, Glyma.12G124800, Glyma.17G087900, Glyma.07G139600, Glyma.07G200300, Glyma.04G023600, Glyma.09G115500, Glyma.03G046900, Glyma.12G039200, Glyma.18G197100, Glyma.13G159100, Glyma.14G118300, Glyma.08G303900, Glyma.05G068700, Glyma.14G021600,
Glyma.18G090100, Glyma.02G151000, Glyma.16G120800, Glyma.04G114000, Glyma.20G012200, Glyma.03G002500, Glyma.15G275900, Glyma.20G132300, Glyma.15G060300, Glyma.19G074000, Glyma.04G251900, Glyma.20G072700, Glyma.16G115700, Glyma.04G079600, Glyma.11G199400, Glyma.13G181200, Glyma.05G239800, Glyma.08G196800, Glyma.04G145700, Glyma.10G014100, Glyma.04G071800, Glyma.19G116400, Glyma.13G152600, Glyma.07G200200, Glyma.09G199700,
Glyma.01G146300, Glyma.06G207400, Glyma.02G267000, Glyma.10G031300, Glyma.01G083700, Glyma.06G226100, Glyma.04G013400, Glyma.03G121400, Glyma.06G018800, Glyma.07G006300, Glyma.02G023500, Glyma.03G164600, Glyma.12G008300, Glyma.01G085500, Glyma.18G096400, Glyma.07G140700, Glyma.16G054100, Glyma.13G194600, Glyma.11G002900, Glyma.18G135100, Glyma.10G053000, Glyma.17G190100, Glyma.07G116800, Glyma.17G196200, Glyma.07G200000,
Glyma.12G153400, Glyma.15G101600, Glyma.12G176500, Glyma.01G157400, Glyma.08G367300, Glyma.03G232700, Glyma.06G125500, Glyma.11G173100, Glyma.14G003800, Glyma.14G024100, Glyma.19G250300, Glyma.13G053300, Glyma.10G197600, Glyma.02G241100, Glyma.08G016400, Glyma.15G211900, Glyma.12G180200, Glyma.15G126100
